Organism: Miscanthus sinensis
Source: MapMan bin assignment (PLAZA 5.0)

Genes assigned to this bin (2):
- Misin01G461100
- Misin02G454800

MapMan bin: Protein modification > glycosylation > N-linked glycosylation > dolichol-phosphate-linked oligosaccharide precursor assembly > beta-1,4-mannosyl-transferase (ALG1)
Identifier: 18.1.1.4.3
Parent bin: Protein modification > glycosylation > N-linked glycosylation > dolichol-phosphate-linked oligosaccharide precursor assembly
